# Axl
Organism: Mus musculus (translated from human by orthology)
Identifier: Q00993
Protein name: Tyrosine-protein kinase receptor UFO

Regulation collected from pathway and interaction resources:
- Gas6 (Growth arrest-specific protein 6) activates Axl [CellCall, CellChatDB, CellPhoneDB, CellTalkDB, DOMINO, EMBRACE, Fantom5, Guide2Pharma, HINT, HPMR, HPRD, ICELLNET, InnateDB, KEGG, Lit-BM-17, REACH, Ramilowski2015, SIGNOR, SPIKE, STRING, SignaLink3, Sparser, Wang, connectomeDB2020, iTALK, scConnect; PMID 16362042, 7854420, 8621659, 8939948, 27801848, 12218057, 25242553, 27893463, 32707033, 27829217, 28049763, 35022267, 7867073, 18988627, 23331499]
- Axl (Tyrosine-protein kinase receptor UFO) activates Axl [HINT, HPRD, HPRD-phos, PhosphoSite, SIGNOR, dbPTM, iPTMnet, phosphoELM; PMID 12470648, 27775700, 28724631, 17389395, 9178760, 18346204]
- Src (Proto-oncogene tyrosine-protein kinase Src) acts on Axl [HINT, HPRD, SPIKE, Sparser; PMID 22327215, 9178760, 28675785, 16189514]
- Pros1 (Vitamin K-dependent protein S) activates Axl [CellChatDB, CellTalkDB, EMBRACE, Fantom5, Guide2Pharma, HPMR, ICELLNET, Ramilowski2015, SIGNOR, Wang, connectomeDB2020, iTALK, scConnect; PMID 78670737867073, 29531161, 7867073]
- Adam10 (Disintegrin and metalloproteinase domain-containing protein 10) acts on Axl [CellTalkDB, EMBRACE, Fantom5, HPRD, Ramilowski2015, iTALK; PMID 7822279, 16227584]
- Egfr (Epidermal growth factor receptor) activates Axl [HINT, Lit-BM-17, RLIMS-P, SIGNOR, Sparser, iPTMnet; PMID 25873175, 27775700]
- Egf (Pro-epidermal growth factor) acts on Axl [CellTalkDB; PMID 27775700]
- Tulp1 (Tubby-related protein 1) acts on Axl [CellChatDB; PMID 20978473]
- Signalling regulators without a cited paper, each activates Axl: Bmx [PhosphoNetworks, Wang]; Tp63 [Wang]
- Ar (Androgen receptor) regulates transcription of Axl [HTRIdb; PMID 20610535]
- Ezh2 (Histone-lysine N-methyltransferase EZH2) induces transcription of Axl [TRRUST; PMID 23077658]
- Foxp3 (Forkhead box protein P3) regulates transcription of Axl [HTRIdb; PMID 20554955]
- Phosphorylation at Tyr773 by Axl [HPRD, KEA, PhosphoSite, REACH, SIGNOR, Sparser, phosphoELM; PMID 9178760, 27775700]; Egfr [RLIMS-P, SIGNOR, Sparser; PMID 27775700]
- Phosphorylation at Tyr815 by Axl [HPRD, KEA, PhosphoSite, RLIMS-P, SIGNOR, phosphoELM; PMID 9178760, 25337673]
- Phosphorylation at Tyr860 by Axl [HPRD, KEA, PhosphoSite, SIGNOR, phosphoELM; PMID 17389395, 9178760]